Glyoxylate and dicarboxylate metabolism in unclassified Candidatus Gastranaerophilales (metagenomic species pangenome msp_1996)
Subsystem of Gut microbiome atlas model msp_1996, a genome-scale metabolic model of unclassified Candidatus Gastranaerophilales (metagenomic species pangenome msp_1996). It holds 4 reactions.
The model file names no subsystems; reactions are grouped by the subsystem or pathway that their identifiers have in BiGG, VMH, KEGG or MetaCyc, so a group may be only a fragment of its pathway.

- 4-Hydroxy-2-oxoglutarate -> Pyruvate + Glyoxalate in the cytosol. 4-Hydroxy-2-oxoglutarate glyoxylate-lyase (EC 4.1.3.16, 4.1.1.3, 4.1.2.14), no gene assigned.
- NAD + Glycine + Tetrahydrofolate <-> NADH + CO2 + NH3 + 5-10-Methylenetetrahydrofolate in the cytosol. glycine synthase (EC 2.1.2.10), no gene assigned.
- H2O + 2-Phosphoglycolate -> Phosphate + H+ + Glycolate in the cytosol. 2-Phosphoglycolate phosphohydrolase (EC 3.1.3.18), no gene assigned.
- O2 + Glycolate -> H2O2 + Glyoxalate in the cytosol. (S)-2-Hydroxy-acid:oxygen 2-oxidoreductase (EC 1.1.3.15), no gene assigned.